A KEGG organism pathway
Organism: Rothia mucilaginosa (Prokaryotes > Bacteria > Actinomycetota > Rothia)
Genes are placed on KEGG's reference pathway by orthology. The organism may not use every step.

Interactions and regulation (reference wiring, genes placed by orthology):
* Key: -> activation, -| inhibition, => induced expression, =| repressed expression, --- binding, -+- dissociation, ..> indirect effect, -/- lost interaction, ... state change.
* Orthophosphate is linked to RMDY18_17320 [senX3] (relation type not given)
* RMDY18_17320 [senX3] -> RMDY18_17310 [regX3] (phosphorylation)
* RMDY18_17310 [regX3] => RMDY18_17320 [senX3]
* RMDY18_05700 [desK] -> RMDY18_05710 [desR] (phosphorylation)
* RMDY18_06660 [mtrB] -> RMDY18_06650 [mtrA] (phosphorylation)
* RMDY18_06650 [mtrA] => RMDY18_00010 [dnaA]

Genes:
* RMDY18_17320: signal transduction histidine kinase [K07768; EC 2.7.13.3]
* RMDY18_17310: response regulator consisting of a CheY-like receiver domain and a winged-helix DNA-binding domain [K07776]
* RMDY18_06570: trypsin-like serine protease [K08372; EC 3.4.21.-]
* RMDY18_06660: signal transduction histidine kinase [K07654; EC 2.7.13.3]
* RMDY18_06650: response regulator consisting of a CheY-like receiver domain and a winged-helix DNA-binding domain [K07670]
* RMDY18_00010: ATPase involved in DNA replication initiation [K02313]
* RMDY18_01350: ABC-type metal ion transport system, periplasmic component/surface adhesin [K11601]
* RMDY18_01370: ABC-type Mn/Zn transport system, ATPase component [K11603; EC 7.2.2.5]
* RMDY18_01380: ABC-type Mn2+/Zn2+ transport system, permease component [K11602]
* RMDY18_02040: citrate lyase beta subunit [K01644; EC 4.1.3.34]
* RMDY18_04500: nitrate reductase alpha subunit [K00370; EC 1.7.5.1, 1.7.99.-]
* RMDY18_04520: nitrate reductase beta subunit [K00371; EC 1.7.5.1, 1.7.99.-]
* RMDY18_04550: nitrate reductase gamma subunit [K00374; EC 1.7.5.1, 1.7.99.-]
* RMDY18_04530: nitrate reductase delta subunit [K00373]
* RMDY18_05700: signal transduction histidine kinase [K07778; EC 2.7.13.3]
* RMDY18_05710: response regulator containing a CheY-like receiver domain and an HTH DNA-binding domain [K07693]
* RMDY18_06900: Flp pilus assembly protein, ATPase CpaF [K02283; EC 7.4.2.8]
* RMDY18_03300: Flp pilus assembly protein, ATPase CpaF [K02283; EC 7.4.2.8]
* RMDY18_06910: Flp pilus assembly protein TadB [K12510]
* RMDY18_03310: Flp pilus assembly protein TadC [K12510]
* RMDY18_06930: Flp pilus assembly protein TadC [K12511]
* RMDY18_07210: glutamine synthetase [K01915; EC 6.3.1.2]
* RMDY18_13210: glutamine synthetase [K01915; EC 6.3.1.2]
* RMDY18_03240: cAMP-binding protein [K10914]
* RMDY18_09070: glutaminase [K01425; EC 3.5.1.2]
* RMDY18_12580: cytochrome bd-type quinol oxidase, subunit 1 [K00425; EC 7.1.1.7]
* RMDY18_12570: cytochrome bd-type quinol oxidase, subunit 2 [K00426; EC 7.1.1.7]
* RMDY18_16860: protein-tyrosine-phosphatase [K25307; EC 3.1.3.48]

Name of this pathway: Two-component system - Rothia mucilaginosa
KEGG pathway rmu02020
Class: Environmental Information Processing > Signal transduction

Two-component signal transduction systems enable bacteria to sense, respond, and adapt to changes in their environment or in their intracellular state. Each two-component system consists of a sensor protein-histidine kinase (HK) and a response regulator (RR). In the prototypical two-component pathway, the sensor HK phosphorylates its own conserved His residue in response to a signal(s) in the environment. Subsequently, the phosphoryl group of HK is transferred onto a specific Asp residue on the RR. The activated RR can then effect changes in cellular physiology, often by regulating gene expression. Two-component pathways thus often enable cells to sense and respond to stimuli by inducing changes in transcription.
